Lipoprotein biosynthesis (diacylglyceryl transfer) in Hoylesella buccalis ATCC 35310

Class: Protein modification. Proteins placed by automatic annotation (unreviewed entries).

Member: phosphatidylglycerol--prolipoprotein diacylglyceryl transferase (EC 2.5.1.145). Genes: lgt (HMPREF0650_2079, D1W3L0)
  L-cysteinyl-[prolipoprotein] + a 1,2-diacyl-sn-glycero-3-phospho-(1'-sn-glycerol) = an S-1,2-diacyl-sn-glyceryl-L-cysteinyl-[prolipoprotein] + sn-glycerol 1-phosphate + H(+) [RHEA:56712]
